Fatty acid biosynthesis in Sinocyclocheilus grahami

Class: Lipid metabolism. Proteins placed by automatic annotation (unreviewed entries).

Member: 3-hydroxyacyl-[acyl-carrier-protein] dehydratase (EC 4.2.1.59); 3-oxoacyl-[acyl-carrier-protein] reductase (EC 1.1.1.100); beta-ketoacyl-[acyl-carrier-protein] synthase I (EC 2.3.1.41); [acyl-carrier-protein] S-malonyltransferase (EC 2.3.1.39); enoyl-[acyl-carrier-protein] reductase (NADPH, Re-specific) (EC 1.3.1.39); enoyl-[acyl-carrier-protein] reductase (EC 1.3.1.104); oleoyl-[acyl-carrier-protein] hydrolase (EC 3.1.2.14); [acyl-carrier-protein] S-acetyltransferase (EC 2.3.1.38). Genes: fasn (A0A672LXU8)
  a (3R)-hydroxyacyl-[ACP] = a (2E)-enoyl-[ACP] + H2O [RHEA:13097]
  (3R)-hydroxydecanoyl-[ACP] = (2E)-decenoyl-[ACP] + H2O [RHEA:41860]
  a (3R)-hydroxyacyl-[ACP] + NADP(+) = a 3-oxoacyl-[ACP] + NADPH + H(+) [RHEA:17397]
  a fatty acyl-[ACP] + malonyl-[ACP] + H(+) = a 3-oxoacyl-[ACP] + holo-[ACP] + CO2 [RHEA:22836]
  holo-[ACP] + malonyl-CoA = malonyl-[ACP] + CoA [RHEA:41792]
  hexanoyl-[ACP] + malonyl-[ACP] + H(+) = 3-oxooctanoyl-[ACP] + holo-[ACP] + CO2 [RHEA:41836]
  decanoyl-[ACP] + malonyl-[ACP] + H(+) = 3-oxododecanoyl-[ACP] + holo-[ACP] + CO2 [RHEA:41868]
  dodecanoyl-[ACP] + malonyl-[ACP] + H(+) = 3-oxotetradecanoyl-[ACP] + holo-[ACP] + CO2 [RHEA:41884]
  octanoyl-[ACP] + malonyl-[ACP] + H(+) = 3-oxodecanoyl-[ACP] + holo-[ACP] + CO2 [RHEA:41852]
  tetradecanoyl-[ACP] + malonyl-[ACP] + H(+) = 3-oxohexadecanoyl-[ACP] + holo-[ACP] + CO2 [RHEA:41900]
  butanoyl-[ACP] + malonyl-[ACP] + H(+) = 3-oxohexanoyl-[ACP] + holo-[ACP] + CO2 [RHEA:41820]
  a 2,3-saturated acyl-[ACP] + NADP(+) = a (2E)-enoyl-[ACP] + NADPH + H(+) [RHEA:22564]
  (3R)-hydroxyhexadecanoyl-[ACP] = (2E)-hexadecenoyl-[ACP] + H2O [RHEA:41908]
  (3R)-hydroxybutanoyl-[ACP] = (2E)-butenoyl-[ACP] + H2O [RHEA:41808]
  (3R)-hydroxydodecanoyl-[ACP] = (2E)-dodecenoyl-[ACP] + H2O [RHEA:41876]
  3-oxohexanoyl-[ACP] + NADPH + H(+) = (3R)-hydroxyhexanoyl-[ACP] + NADP(+) [RHEA:41824]
  hexadecanoyl-[ACP] + malonyl-[ACP] + H(+) = 3-oxooctadecanoyl-[ACP] + holo-[ACP] + CO2 [RHEA:41916]
  3-oxooctanoyl-[ACP] + NADPH + H(+) = (3R)-hydroxyoctanoyl-[ACP] + NADP(+) [RHEA:41840]
  3-oxohexadecanoyl-[ACP] + NADPH + H(+) = (3R)-hydroxyhexadecanoyl-[ACP] + NADP(+) [RHEA:41904]
  (2E)-butenoyl-[ACP] + NADPH + H(+) = butanoyl-[ACP] + NADP(+) [RHEA:41812]
  (3R)-hydroxytetradecanoyl-[ACP] = (2E)-tetradecenoyl-[ACP] + H2O [RHEA:41892]
  3-oxobutanoyl-[ACP] + NADPH + H(+) = (3R)-hydroxybutanoyl-[ACP] + NADP(+) [RHEA:41804]
  (3R)-hydroxyhexanoyl-[ACP] = (2E)-hexenoyl-[ACP] + H2O [RHEA:41828]
  3-oxodecanoyl-[ACP] + NADPH + H(+) = (3R)-hydroxydecanoyl-[ACP] + NADP(+) [RHEA:41856]
  (3R)-hydroxyoctanoyl-[ACP] = (2E)-octenoyl-[ACP] + H2O [RHEA:41844]
  hexadecanoyl-[ACP] + H2O = hexadecanoate + holo-[ACP] + H(+) [RHEA:41932]
  acetyl-[ACP] + malonyl-[ACP] + H(+) = 3-oxobutanoyl-[ACP] + holo-[ACP] + CO2 [RHEA:41800]
  3-oxotetradecanoyl-[ACP] + NADPH + H(+) = (3R)-hydroxytetradecanoyl-[ACP] + NADP(+) [RHEA:41888]
  3-oxooctadecanoyl-[ACP] + NADPH + H(+) = (3R)-hydroxyoctadecanoyl-[ACP] + NADP(+) [RHEA:41920]
  (2E)-hexenoyl-[ACP] + NADPH + H(+) = hexanoyl-[ACP] + NADP(+) [RHEA:41832]
  (2E)-hexadecenoyl-[ACP] + NADPH + H(+) = hexadecanoyl-[ACP] + NADP(+) [RHEA:41912]
  holo-[ACP] + acetyl-CoA = acetyl-[ACP] + CoA [RHEA:41788]
  (2E)-decenoyl-[ACP] + NADPH + H(+) = decanoyl-[ACP] + NADP(+) [RHEA:41864]
  (2E)-dodecenoyl-[ACP] + NADPH + H(+) = dodecanoyl-[ACP] + NADP(+) [RHEA:41880]
  (2E)-octadecenoyl-[ACP] + NADPH + H(+) = octadecanoyl-[ACP] + NADP(+) [RHEA:41928]
  (2E)-tetradecenoyl-[ACP] + NADPH + H(+) = tetradecanoyl-[ACP] + NADP(+) [RHEA:41896]
  (2E)-octenoyl-[ACP] + NADPH + H(+) = octanoyl-[ACP] + NADP(+) [RHEA:41848]
  (3R)-hydroxyoctadecanoyl-[ACP] = (2E)-octadecenoyl-[ACP] + H2O [RHEA:41924]
  tetradecanoyl-[ACP] + H2O = tetradecanoate + holo-[ACP] + H(+) [RHEA:30123]
  3-oxododecanoyl-[ACP] + NADPH + H(+) = (3R)-hydroxydodecanoyl-[ACP] + NADP(+) [RHEA:41872]
Member: 3-hydroxyacyl-[acyl-carrier-protein] dehydratase (EC 4.2.1.59); 3-oxoacyl-[acyl-carrier-protein] reductase (EC 1.1.1.100); beta-ketoacyl-[acyl-carrier-protein] synthase I (EC 2.3.1.41); [acyl-carrier-protein] S-malonyltransferase (EC 2.3.1.39); enoyl-[acyl-carrier-protein] reductase (NADPH, Re-specific) (EC 1.3.1.39); enoyl-[acyl-carrier-protein] reductase (EC 1.3.1.104); oleoyl-[acyl-carrier-protein] hydrolase (EC 3.1.2.14); [acyl-carrier-protein] S-acetyltransferase (EC 2.3.1.38). Genes: fasn (A0A672LX21)
  a (3R)-hydroxyacyl-[ACP] = a (2E)-enoyl-[ACP] + H2O [RHEA:13097]
  (3R)-hydroxydecanoyl-[ACP] = (2E)-decenoyl-[ACP] + H2O [RHEA:41860]
  a (3R)-hydroxyacyl-[ACP] + NADP(+) = a 3-oxoacyl-[ACP] + NADPH + H(+) [RHEA:17397]
  a fatty acyl-[ACP] + malonyl-[ACP] + H(+) = a 3-oxoacyl-[ACP] + holo-[ACP] + CO2 [RHEA:22836]
  holo-[ACP] + malonyl-CoA = malonyl-[ACP] + CoA [RHEA:41792]
  hexanoyl-[ACP] + malonyl-[ACP] + H(+) = 3-oxooctanoyl-[ACP] + holo-[ACP] + CO2 [RHEA:41836]
  decanoyl-[ACP] + malonyl-[ACP] + H(+) = 3-oxododecanoyl-[ACP] + holo-[ACP] + CO2 [RHEA:41868]
  dodecanoyl-[ACP] + malonyl-[ACP] + H(+) = 3-oxotetradecanoyl-[ACP] + holo-[ACP] + CO2 [RHEA:41884]
  tetradecanoyl-[ACP] + malonyl-[ACP] + H(+) = 3-oxohexadecanoyl-[ACP] + holo-[ACP] + CO2 [RHEA:41900]
  octanoyl-[ACP] + malonyl-[ACP] + H(+) = 3-oxodecanoyl-[ACP] + holo-[ACP] + CO2 [RHEA:41852]
  butanoyl-[ACP] + malonyl-[ACP] + H(+) = 3-oxohexanoyl-[ACP] + holo-[ACP] + CO2 [RHEA:41820]
  a 2,3-saturated acyl-[ACP] + NADP(+) = a (2E)-enoyl-[ACP] + NADPH + H(+) [RHEA:22564]
  (3R)-hydroxyhexadecanoyl-[ACP] = (2E)-hexadecenoyl-[ACP] + H2O [RHEA:41908]
  3-oxohexadecanoyl-[ACP] + NADPH + H(+) = (3R)-hydroxyhexadecanoyl-[ACP] + NADP(+) [RHEA:41904]
  (3R)-hydroxytetradecanoyl-[ACP] = (2E)-tetradecenoyl-[ACP] + H2O [RHEA:41892]
  (3R)-hydroxybutanoyl-[ACP] = (2E)-butenoyl-[ACP] + H2O [RHEA:41808]
  (3R)-hydroxydodecanoyl-[ACP] = (2E)-dodecenoyl-[ACP] + H2O [RHEA:41876]
  3-oxohexanoyl-[ACP] + NADPH + H(+) = (3R)-hydroxyhexanoyl-[ACP] + NADP(+) [RHEA:41824]
  hexadecanoyl-[ACP] + malonyl-[ACP] + H(+) = 3-oxooctadecanoyl-[ACP] + holo-[ACP] + CO2 [RHEA:41916]
  3-oxooctanoyl-[ACP] + NADPH + H(+) = (3R)-hydroxyoctanoyl-[ACP] + NADP(+) [RHEA:41840]
  (3R)-hydroxyoctanoyl-[ACP] = (2E)-octenoyl-[ACP] + H2O [RHEA:41844]
  (2E)-butenoyl-[ACP] + NADPH + H(+) = butanoyl-[ACP] + NADP(+) [RHEA:41812]
  (3R)-hydroxyhexanoyl-[ACP] = (2E)-hexenoyl-[ACP] + H2O [RHEA:41828]
  3-oxodecanoyl-[ACP] + NADPH + H(+) = (3R)-hydroxydecanoyl-[ACP] + NADP(+) [RHEA:41856]
  3-oxobutanoyl-[ACP] + NADPH + H(+) = (3R)-hydroxybutanoyl-[ACP] + NADP(+) [RHEA:41804]
  tetradecanoyl-[ACP] + H2O = tetradecanoate + holo-[ACP] + H(+) [RHEA:30123]
  hexadecanoyl-[ACP] + H2O = hexadecanoate + holo-[ACP] + H(+) [RHEA:41932]
  3-oxooctadecanoyl-[ACP] + NADPH + H(+) = (3R)-hydroxyoctadecanoyl-[ACP] + NADP(+) [RHEA:41920]
  acetyl-[ACP] + malonyl-[ACP] + H(+) = 3-oxobutanoyl-[ACP] + holo-[ACP] + CO2 [RHEA:41800]
  3-oxotetradecanoyl-[ACP] + NADPH + H(+) = (3R)-hydroxytetradecanoyl-[ACP] + NADP(+) [RHEA:41888]
  holo-[ACP] + acetyl-CoA = acetyl-[ACP] + CoA [RHEA:41788]
  (2E)-hexenoyl-[ACP] + NADPH + H(+) = hexanoyl-[ACP] + NADP(+) [RHEA:41832]
  (2E)-hexadecenoyl-[ACP] + NADPH + H(+) = hexadecanoyl-[ACP] + NADP(+) [RHEA:41912]
  3-oxododecanoyl-[ACP] + NADPH + H(+) = (3R)-hydroxydodecanoyl-[ACP] + NADP(+) [RHEA:41872]
  (2E)-octadecenoyl-[ACP] + NADPH + H(+) = octadecanoyl-[ACP] + NADP(+) [RHEA:41928]
  (2E)-tetradecenoyl-[ACP] + NADPH + H(+) = tetradecanoyl-[ACP] + NADP(+) [RHEA:41896]
  (2E)-octenoyl-[ACP] + NADPH + H(+) = octanoyl-[ACP] + NADP(+) [RHEA:41848]
  (3R)-hydroxyoctadecanoyl-[ACP] = (2E)-octadecenoyl-[ACP] + H2O [RHEA:41924]
  (2E)-decenoyl-[ACP] + NADPH + H(+) = decanoyl-[ACP] + NADP(+) [RHEA:41864]
  (2E)-dodecenoyl-[ACP] + NADPH + H(+) = dodecanoyl-[ACP] + NADP(+) [RHEA:41880]
Member: 3-hydroxyacyl-[acyl-carrier-protein] dehydratase (EC 4.2.1.59); 3-oxoacyl-[acyl-carrier-protein] reductase (EC 1.1.1.100); beta-ketoacyl-[acyl-carrier-protein] synthase I (EC 2.3.1.41); [acyl-carrier-protein] S-malonyltransferase (EC 2.3.1.39); enoyl-[acyl-carrier-protein] reductase (NADPH, Re-specific) (EC 1.3.1.39); enoyl-[acyl-carrier-protein] reductase (EC 1.3.1.104); oleoyl-[acyl-carrier-protein] hydrolase (EC 3.1.2.14); [acyl-carrier-protein] S-acetyltransferase (EC 2.3.1.38). Genes: fasn (A0A672LXA0)
  a (3R)-hydroxyacyl-[ACP] = a (2E)-enoyl-[ACP] + H2O [RHEA:13097]
  (3R)-hydroxydecanoyl-[ACP] = (2E)-decenoyl-[ACP] + H2O [RHEA:41860]
  a (3R)-hydroxyacyl-[ACP] + NADP(+) = a 3-oxoacyl-[ACP] + NADPH + H(+) [RHEA:17397]
  a fatty acyl-[ACP] + malonyl-[ACP] + H(+) = a 3-oxoacyl-[ACP] + holo-[ACP] + CO2 [RHEA:22836]
  holo-[ACP] + malonyl-CoA = malonyl-[ACP] + CoA [RHEA:41792]
  hexanoyl-[ACP] + malonyl-[ACP] + H(+) = 3-oxooctanoyl-[ACP] + holo-[ACP] + CO2 [RHEA:41836]
  decanoyl-[ACP] + malonyl-[ACP] + H(+) = 3-oxododecanoyl-[ACP] + holo-[ACP] + CO2 [RHEA:41868]
  tetradecanoyl-[ACP] + malonyl-[ACP] + H(+) = 3-oxohexadecanoyl-[ACP] + holo-[ACP] + CO2 [RHEA:41900]
  dodecanoyl-[ACP] + malonyl-[ACP] + H(+) = 3-oxotetradecanoyl-[ACP] + holo-[ACP] + CO2 [RHEA:41884]
  octanoyl-[ACP] + malonyl-[ACP] + H(+) = 3-oxodecanoyl-[ACP] + holo-[ACP] + CO2 [RHEA:41852]
  butanoyl-[ACP] + malonyl-[ACP] + H(+) = 3-oxohexanoyl-[ACP] + holo-[ACP] + CO2 [RHEA:41820]
  a 2,3-saturated acyl-[ACP] + NADP(+) = a (2E)-enoyl-[ACP] + NADPH + H(+) [RHEA:22564]
  (3R)-hydroxyhexadecanoyl-[ACP] = (2E)-hexadecenoyl-[ACP] + H2O [RHEA:41908]
  3-oxohexanoyl-[ACP] + NADPH + H(+) = (3R)-hydroxyhexanoyl-[ACP] + NADP(+) [RHEA:41824]
  hexadecanoyl-[ACP] + malonyl-[ACP] + H(+) = 3-oxooctadecanoyl-[ACP] + holo-[ACP] + CO2 [RHEA:41916]
  (3R)-hydroxybutanoyl-[ACP] = (2E)-butenoyl-[ACP] + H2O [RHEA:41808]
  3-oxooctanoyl-[ACP] + NADPH + H(+) = (3R)-hydroxyoctanoyl-[ACP] + NADP(+) [RHEA:41840]
  (3R)-hydroxyhexanoyl-[ACP] = (2E)-hexenoyl-[ACP] + H2O [RHEA:41828]
  3-oxodecanoyl-[ACP] + NADPH + H(+) = (3R)-hydroxydecanoyl-[ACP] + NADP(+) [RHEA:41856]
  3-oxohexadecanoyl-[ACP] + NADPH + H(+) = (3R)-hydroxyhexadecanoyl-[ACP] + NADP(+) [RHEA:41904]
  3-oxobutanoyl-[ACP] + NADPH + H(+) = (3R)-hydroxybutanoyl-[ACP] + NADP(+) [RHEA:41804]
  (3R)-hydroxyoctanoyl-[ACP] = (2E)-octenoyl-[ACP] + H2O [RHEA:41844]
  (3R)-hydroxydodecanoyl-[ACP] = (2E)-dodecenoyl-[ACP] + H2O [RHEA:41876]
  (3R)-hydroxytetradecanoyl-[ACP] = (2E)-tetradecenoyl-[ACP] + H2O [RHEA:41892]
  (2E)-butenoyl-[ACP] + NADPH + H(+) = butanoyl-[ACP] + NADP(+) [RHEA:41812]
  (2E)-hexenoyl-[ACP] + NADPH + H(+) = hexanoyl-[ACP] + NADP(+) [RHEA:41832]
  (2E)-hexadecenoyl-[ACP] + NADPH + H(+) = hexadecanoyl-[ACP] + NADP(+) [RHEA:41912]
  hexadecanoyl-[ACP] + H2O = hexadecanoate + holo-[ACP] + H(+) [RHEA:41932]
  (2E)-tetradecenoyl-[ACP] + NADPH + H(+) = tetradecanoyl-[ACP] + NADP(+) [RHEA:41896]
  acetyl-[ACP] + malonyl-[ACP] + H(+) = 3-oxobutanoyl-[ACP] + holo-[ACP] + CO2 [RHEA:41800]
  3-oxotetradecanoyl-[ACP] + NADPH + H(+) = (3R)-hydroxytetradecanoyl-[ACP] + NADP(+) [RHEA:41888]
  tetradecanoyl-[ACP] + H2O = tetradecanoate + holo-[ACP] + H(+) [RHEA:30123]
  holo-[ACP] + acetyl-CoA = acetyl-[ACP] + CoA [RHEA:41788]
  3-oxododecanoyl-[ACP] + NADPH + H(+) = (3R)-hydroxydodecanoyl-[ACP] + NADP(+) [RHEA:41872]
  (2E)-octenoyl-[ACP] + NADPH + H(+) = octanoyl-[ACP] + NADP(+) [RHEA:41848]
  (3R)-hydroxyoctadecanoyl-[ACP] = (2E)-octadecenoyl-[ACP] + H2O [RHEA:41924]
  3-oxooctadecanoyl-[ACP] + NADPH + H(+) = (3R)-hydroxyoctadecanoyl-[ACP] + NADP(+) [RHEA:41920]
  (2E)-octadecenoyl-[ACP] + NADPH + H(+) = octadecanoyl-[ACP] + NADP(+) [RHEA:41928]
  (2E)-decenoyl-[ACP] + NADPH + H(+) = decanoyl-[ACP] + NADP(+) [RHEA:41864]
  (2E)-dodecenoyl-[ACP] + NADPH + H(+) = dodecanoyl-[ACP] + NADP(+) [RHEA:41880]
Member: 3-hydroxyacyl-[acyl-carrier-protein] dehydratase (EC 4.2.1.59); 3-oxoacyl-[acyl-carrier-protein] reductase (EC 1.1.1.100); beta-ketoacyl-[acyl-carrier-protein] synthase I (EC 2.3.1.41); [acyl-carrier-protein] S-malonyltransferase (EC 2.3.1.39); enoyl-[acyl-carrier-protein] reductase (NADPH, Re-specific) (EC 1.3.1.39); enoyl-[acyl-carrier-protein] reductase (EC 1.3.1.104); oleoyl-[acyl-carrier-protein] hydrolase (EC 3.1.2.14); [acyl-carrier-protein] S-acetyltransferase (EC 2.3.1.38). Genes: fasn (A0A672M0L0)
  a (3R)-hydroxyacyl-[ACP] = a (2E)-enoyl-[ACP] + H2O [RHEA:13097]
  (3R)-hydroxydecanoyl-[ACP] = (2E)-decenoyl-[ACP] + H2O [RHEA:41860]
  a (3R)-hydroxyacyl-[ACP] + NADP(+) = a 3-oxoacyl-[ACP] + NADPH + H(+) [RHEA:17397]
  a fatty acyl-[ACP] + malonyl-[ACP] + H(+) = a 3-oxoacyl-[ACP] + holo-[ACP] + CO2 [RHEA:22836]
  holo-[ACP] + malonyl-CoA = malonyl-[ACP] + CoA [RHEA:41792]
  octanoyl-[ACP] + malonyl-[ACP] + H(+) = 3-oxodecanoyl-[ACP] + holo-[ACP] + CO2 [RHEA:41852]
  dodecanoyl-[ACP] + malonyl-[ACP] + H(+) = 3-oxotetradecanoyl-[ACP] + holo-[ACP] + CO2 [RHEA:41884]
  decanoyl-[ACP] + malonyl-[ACP] + H(+) = 3-oxododecanoyl-[ACP] + holo-[ACP] + CO2 [RHEA:41868]
  hexanoyl-[ACP] + malonyl-[ACP] + H(+) = 3-oxooctanoyl-[ACP] + holo-[ACP] + CO2 [RHEA:41836]
  tetradecanoyl-[ACP] + malonyl-[ACP] + H(+) = 3-oxohexadecanoyl-[ACP] + holo-[ACP] + CO2 [RHEA:41900]
  butanoyl-[ACP] + malonyl-[ACP] + H(+) = 3-oxohexanoyl-[ACP] + holo-[ACP] + CO2 [RHEA:41820]
  a 2,3-saturated acyl-[ACP] + NADP(+) = a (2E)-enoyl-[ACP] + NADPH + H(+) [RHEA:22564]
  (3R)-hydroxyhexadecanoyl-[ACP] = (2E)-hexadecenoyl-[ACP] + H2O [RHEA:41908]
  3-oxobutanoyl-[ACP] + NADPH + H(+) = (3R)-hydroxybutanoyl-[ACP] + NADP(+) [RHEA:41804]
  3-oxohexadecanoyl-[ACP] + NADPH + H(+) = (3R)-hydroxyhexadecanoyl-[ACP] + NADP(+) [RHEA:41904]
  (2E)-butenoyl-[ACP] + NADPH + H(+) = butanoyl-[ACP] + NADP(+) [RHEA:41812]
  (3R)-hydroxybutanoyl-[ACP] = (2E)-butenoyl-[ACP] + H2O [RHEA:41808]
  (3R)-hydroxyoctanoyl-[ACP] = (2E)-octenoyl-[ACP] + H2O [RHEA:41844]
  3-oxooctanoyl-[ACP] + NADPH + H(+) = (3R)-hydroxyoctanoyl-[ACP] + NADP(+) [RHEA:41840]
  (3R)-hydroxydodecanoyl-[ACP] = (2E)-dodecenoyl-[ACP] + H2O [RHEA:41876]
  3-oxohexanoyl-[ACP] + NADPH + H(+) = (3R)-hydroxyhexanoyl-[ACP] + NADP(+) [RHEA:41824]
  hexadecanoyl-[ACP] + malonyl-[ACP] + H(+) = 3-oxooctadecanoyl-[ACP] + holo-[ACP] + CO2 [RHEA:41916]
  (3R)-hydroxytetradecanoyl-[ACP] = (2E)-tetradecenoyl-[ACP] + H2O [RHEA:41892]
  (3R)-hydroxyhexanoyl-[ACP] = (2E)-hexenoyl-[ACP] + H2O [RHEA:41828]
  3-oxodecanoyl-[ACP] + NADPH + H(+) = (3R)-hydroxydecanoyl-[ACP] + NADP(+) [RHEA:41856]
  3-oxododecanoyl-[ACP] + NADPH + H(+) = (3R)-hydroxydodecanoyl-[ACP] + NADP(+) [RHEA:41872]
  (2E)-tetradecenoyl-[ACP] + NADPH + H(+) = tetradecanoyl-[ACP] + NADP(+) [RHEA:41896]
  (2E)-decenoyl-[ACP] + NADPH + H(+) = decanoyl-[ACP] + NADP(+) [RHEA:41864]
  (2E)-dodecenoyl-[ACP] + NADPH + H(+) = dodecanoyl-[ACP] + NADP(+) [RHEA:41880]
  (2E)-hexenoyl-[ACP] + NADPH + H(+) = hexanoyl-[ACP] + NADP(+) [RHEA:41832]
  (2E)-hexadecenoyl-[ACP] + NADPH + H(+) = hexadecanoyl-[ACP] + NADP(+) [RHEA:41912]
  hexadecanoyl-[ACP] + H2O = hexadecanoate + holo-[ACP] + H(+) [RHEA:41932]
  holo-[ACP] + acetyl-CoA = acetyl-[ACP] + CoA [RHEA:41788]
  (2E)-octadecenoyl-[ACP] + NADPH + H(+) = octadecanoyl-[ACP] + NADP(+) [RHEA:41928]
  acetyl-[ACP] + malonyl-[ACP] + H(+) = 3-oxobutanoyl-[ACP] + holo-[ACP] + CO2 [RHEA:41800]
  3-oxotetradecanoyl-[ACP] + NADPH + H(+) = (3R)-hydroxytetradecanoyl-[ACP] + NADP(+) [RHEA:41888]
  tetradecanoyl-[ACP] + H2O = tetradecanoate + holo-[ACP] + H(+) [RHEA:30123]
  3-oxooctadecanoyl-[ACP] + NADPH + H(+) = (3R)-hydroxyoctadecanoyl-[ACP] + NADP(+) [RHEA:41920]
  (2E)-octenoyl-[ACP] + NADPH + H(+) = octanoyl-[ACP] + NADP(+) [RHEA:41848]
  (3R)-hydroxyoctadecanoyl-[ACP] = (2E)-octadecenoyl-[ACP] + H2O [RHEA:41924]
Member: 3-hydroxyacyl-[acyl-carrier-protein] dehydratase (EC 4.2.1.59); 3-oxoacyl-[acyl-carrier-protein] reductase (EC 1.1.1.100); beta-ketoacyl-[acyl-carrier-protein] synthase I (EC 2.3.1.41); [acyl-carrier-protein] S-malonyltransferase (EC 2.3.1.39); enoyl-[acyl-carrier-protein] reductase (NADPH, Re-specific) (EC 1.3.1.39); enoyl-[acyl-carrier-protein] reductase (EC 1.3.1.104); oleoyl-[acyl-carrier-protein] hydrolase (EC 3.1.2.14); [acyl-carrier-protein] S-acetyltransferase (EC 2.3.1.38). Genes: fasn (A0A672LXN1)
  a (3R)-hydroxyacyl-[ACP] = a (2E)-enoyl-[ACP] + H2O [RHEA:13097]
  (3R)-hydroxydecanoyl-[ACP] = (2E)-decenoyl-[ACP] + H2O [RHEA:41860]
  a (3R)-hydroxyacyl-[ACP] + NADP(+) = a 3-oxoacyl-[ACP] + NADPH + H(+) [RHEA:17397]
  a fatty acyl-[ACP] + malonyl-[ACP] + H(+) = a 3-oxoacyl-[ACP] + holo-[ACP] + CO2 [RHEA:22836]
  holo-[ACP] + malonyl-CoA = malonyl-[ACP] + CoA [RHEA:41792]
  octanoyl-[ACP] + malonyl-[ACP] + H(+) = 3-oxodecanoyl-[ACP] + holo-[ACP] + CO2 [RHEA:41852]
  dodecanoyl-[ACP] + malonyl-[ACP] + H(+) = 3-oxotetradecanoyl-[ACP] + holo-[ACP] + CO2 [RHEA:41884]
  tetradecanoyl-[ACP] + malonyl-[ACP] + H(+) = 3-oxohexadecanoyl-[ACP] + holo-[ACP] + CO2 [RHEA:41900]
  hexanoyl-[ACP] + malonyl-[ACP] + H(+) = 3-oxooctanoyl-[ACP] + holo-[ACP] + CO2 [RHEA:41836]
  decanoyl-[ACP] + malonyl-[ACP] + H(+) = 3-oxododecanoyl-[ACP] + holo-[ACP] + CO2 [RHEA:41868]
  butanoyl-[ACP] + malonyl-[ACP] + H(+) = 3-oxohexanoyl-[ACP] + holo-[ACP] + CO2 [RHEA:41820]
  a 2,3-saturated acyl-[ACP] + NADP(+) = a (2E)-enoyl-[ACP] + NADPH + H(+) [RHEA:22564]
  (3R)-hydroxyhexadecanoyl-[ACP] = (2E)-hexadecenoyl-[ACP] + H2O [RHEA:41908]
  3-oxobutanoyl-[ACP] + NADPH + H(+) = (3R)-hydroxybutanoyl-[ACP] + NADP(+) [RHEA:41804]
  (2E)-butenoyl-[ACP] + NADPH + H(+) = butanoyl-[ACP] + NADP(+) [RHEA:41812]
  (3R)-hydroxyoctanoyl-[ACP] = (2E)-octenoyl-[ACP] + H2O [RHEA:41844]
  3-oxohexadecanoyl-[ACP] + NADPH + H(+) = (3R)-hydroxyhexadecanoyl-[ACP] + NADP(+) [RHEA:41904]
  (3R)-hydroxybutanoyl-[ACP] = (2E)-butenoyl-[ACP] + H2O [RHEA:41808]
  (3R)-hydroxydodecanoyl-[ACP] = (2E)-dodecenoyl-[ACP] + H2O [RHEA:41876]
  (3R)-hydroxyhexanoyl-[ACP] = (2E)-hexenoyl-[ACP] + H2O [RHEA:41828]
  3-oxodecanoyl-[ACP] + NADPH + H(+) = (3R)-hydroxydecanoyl-[ACP] + NADP(+) [RHEA:41856]
  (3R)-hydroxytetradecanoyl-[ACP] = (2E)-tetradecenoyl-[ACP] + H2O [RHEA:41892]
  3-oxohexanoyl-[ACP] + NADPH + H(+) = (3R)-hydroxyhexanoyl-[ACP] + NADP(+) [RHEA:41824]
  hexadecanoyl-[ACP] + malonyl-[ACP] + H(+) = 3-oxooctadecanoyl-[ACP] + holo-[ACP] + CO2 [RHEA:41916]
  3-oxooctanoyl-[ACP] + NADPH + H(+) = (3R)-hydroxyoctanoyl-[ACP] + NADP(+) [RHEA:41840]
  (2E)-octenoyl-[ACP] + NADPH + H(+) = octanoyl-[ACP] + NADP(+) [RHEA:41848]
  (3R)-hydroxyoctadecanoyl-[ACP] = (2E)-octadecenoyl-[ACP] + H2O [RHEA:41924]
  (2E)-octadecenoyl-[ACP] + NADPH + H(+) = octadecanoyl-[ACP] + NADP(+) [RHEA:41928]
  (2E)-tetradecenoyl-[ACP] + NADPH + H(+) = tetradecanoyl-[ACP] + NADP(+) [RHEA:41896]
  acetyl-[ACP] + malonyl-[ACP] + H(+) = 3-oxobutanoyl-[ACP] + holo-[ACP] + CO2 [RHEA:41800]
  3-oxotetradecanoyl-[ACP] + NADPH + H(+) = (3R)-hydroxytetradecanoyl-[ACP] + NADP(+) [RHEA:41888]
  hexadecanoyl-[ACP] + H2O = hexadecanoate + holo-[ACP] + H(+) [RHEA:41932]
  3-oxooctadecanoyl-[ACP] + NADPH + H(+) = (3R)-hydroxyoctadecanoyl-[ACP] + NADP(+) [RHEA:41920]
  (2E)-decenoyl-[ACP] + NADPH + H(+) = decanoyl-[ACP] + NADP(+) [RHEA:41864]
  (2E)-dodecenoyl-[ACP] + NADPH + H(+) = dodecanoyl-[ACP] + NADP(+) [RHEA:41880]
  3-oxododecanoyl-[ACP] + NADPH + H(+) = (3R)-hydroxydodecanoyl-[ACP] + NADP(+) [RHEA:41872]
  tetradecanoyl-[ACP] + H2O = tetradecanoate + holo-[ACP] + H(+) [RHEA:30123]
  (2E)-hexenoyl-[ACP] + NADPH + H(+) = hexanoyl-[ACP] + NADP(+) [RHEA:41832]
  (2E)-hexadecenoyl-[ACP] + NADPH + H(+) = hexadecanoyl-[ACP] + NADP(+) [RHEA:41912]
  holo-[ACP] + acetyl-CoA = acetyl-[ACP] + CoA [RHEA:41788]
Member: 3-hydroxyacyl-[acyl-carrier-protein] dehydratase (EC 4.2.1.59); 3-oxoacyl-[acyl-carrier-protein] reductase (EC 1.1.1.100); beta-ketoacyl-[acyl-carrier-protein] synthase I (EC 2.3.1.41); [acyl-carrier-protein] S-malonyltransferase (EC 2.3.1.39); enoyl-[acyl-carrier-protein] reductase (NADPH, Re-specific) (EC 1.3.1.39); enoyl-[acyl-carrier-protein] reductase (EC 1.3.1.104); [acyl-carrier-protein] S-acetyltransferase (EC 2.3.1.38); oleoyl-[acyl-carrier-protein] hydrolase (EC 3.1.2.14). Genes: fasn (A0A672LWD4)
  a (3R)-hydroxyacyl-[ACP] = a (2E)-enoyl-[ACP] + H2O [RHEA:13097]
  (3R)-hydroxydecanoyl-[ACP] = (2E)-decenoyl-[ACP] + H2O [RHEA:41860]
  a (3R)-hydroxyacyl-[ACP] + NADP(+) = a 3-oxoacyl-[ACP] + NADPH + H(+) [RHEA:17397]
  a fatty acyl-[ACP] + malonyl-[ACP] + H(+) = a 3-oxoacyl-[ACP] + holo-[ACP] + CO2 [RHEA:22836]
  holo-[ACP] + malonyl-CoA = malonyl-[ACP] + CoA [RHEA:41792]
  octanoyl-[ACP] + malonyl-[ACP] + H(+) = 3-oxodecanoyl-[ACP] + holo-[ACP] + CO2 [RHEA:41852]
  dodecanoyl-[ACP] + malonyl-[ACP] + H(+) = 3-oxotetradecanoyl-[ACP] + holo-[ACP] + CO2 [RHEA:41884]
  tetradecanoyl-[ACP] + malonyl-[ACP] + H(+) = 3-oxohexadecanoyl-[ACP] + holo-[ACP] + CO2 [RHEA:41900]
  decanoyl-[ACP] + malonyl-[ACP] + H(+) = 3-oxododecanoyl-[ACP] + holo-[ACP] + CO2 [RHEA:41868]
  hexanoyl-[ACP] + malonyl-[ACP] + H(+) = 3-oxooctanoyl-[ACP] + holo-[ACP] + CO2 [RHEA:41836]
  butanoyl-[ACP] + malonyl-[ACP] + H(+) = 3-oxohexanoyl-[ACP] + holo-[ACP] + CO2 [RHEA:41820]
  a 2,3-saturated acyl-[ACP] + NADP(+) = a (2E)-enoyl-[ACP] + NADPH + H(+) [RHEA:22564]
  (3R)-hydroxyhexadecanoyl-[ACP] = (2E)-hexadecenoyl-[ACP] + H2O [RHEA:41908]
  (2E)-butenoyl-[ACP] + NADPH + H(+) = butanoyl-[ACP] + NADP(+) [RHEA:41812]
  3-oxobutanoyl-[ACP] + NADPH + H(+) = (3R)-hydroxybutanoyl-[ACP] + NADP(+) [RHEA:41804]
  3-oxohexadecanoyl-[ACP] + NADPH + H(+) = (3R)-hydroxyhexadecanoyl-[ACP] + NADP(+) [RHEA:41904]
  (3R)-hydroxydodecanoyl-[ACP] = (2E)-dodecenoyl-[ACP] + H2O [RHEA:41876]
  3-oxooctanoyl-[ACP] + NADPH + H(+) = (3R)-hydroxyoctanoyl-[ACP] + NADP(+) [RHEA:41840]
  (3R)-hydroxytetradecanoyl-[ACP] = (2E)-tetradecenoyl-[ACP] + H2O [RHEA:41892]
  (3R)-hydroxybutanoyl-[ACP] = (2E)-butenoyl-[ACP] + H2O [RHEA:41808]
  (3R)-hydroxyhexanoyl-[ACP] = (2E)-hexenoyl-[ACP] + H2O [RHEA:41828]
  3-oxodecanoyl-[ACP] + NADPH + H(+) = (3R)-hydroxydecanoyl-[ACP] + NADP(+) [RHEA:41856]
  3-oxohexanoyl-[ACP] + NADPH + H(+) = (3R)-hydroxyhexanoyl-[ACP] + NADP(+) [RHEA:41824]
  hexadecanoyl-[ACP] + malonyl-[ACP] + H(+) = 3-oxooctadecanoyl-[ACP] + holo-[ACP] + CO2 [RHEA:41916]
  (3R)-hydroxyoctanoyl-[ACP] = (2E)-octenoyl-[ACP] + H2O [RHEA:41844]
  (2E)-octenoyl-[ACP] + NADPH + H(+) = octanoyl-[ACP] + NADP(+) [RHEA:41848]
  (3R)-hydroxyoctadecanoyl-[ACP] = (2E)-octadecenoyl-[ACP] + H2O [RHEA:41924]
  holo-[ACP] + acetyl-CoA = acetyl-[ACP] + CoA [RHEA:41788]
  3-oxooctadecanoyl-[ACP] + NADPH + H(+) = (3R)-hydroxyoctadecanoyl-[ACP] + NADP(+) [RHEA:41920]
  3-oxododecanoyl-[ACP] + NADPH + H(+) = (3R)-hydroxydodecanoyl-[ACP] + NADP(+) [RHEA:41872]
  (2E)-hexenoyl-[ACP] + NADPH + H(+) = hexanoyl-[ACP] + NADP(+) [RHEA:41832]
  (2E)-hexadecenoyl-[ACP] + NADPH + H(+) = hexadecanoyl-[ACP] + NADP(+) [RHEA:41912]
  (2E)-octadecenoyl-[ACP] + NADPH + H(+) = octadecanoyl-[ACP] + NADP(+) [RHEA:41928]
  acetyl-[ACP] + malonyl-[ACP] + H(+) = 3-oxobutanoyl-[ACP] + holo-[ACP] + CO2 [RHEA:41800]
  3-oxotetradecanoyl-[ACP] + NADPH + H(+) = (3R)-hydroxytetradecanoyl-[ACP] + NADP(+) [RHEA:41888]
  hexadecanoyl-[ACP] + H2O = hexadecanoate + holo-[ACP] + H(+) [RHEA:41932]
  (2E)-decenoyl-[ACP] + NADPH + H(+) = decanoyl-[ACP] + NADP(+) [RHEA:41864]
  (2E)-dodecenoyl-[ACP] + NADPH + H(+) = dodecanoyl-[ACP] + NADP(+) [RHEA:41880]
  tetradecanoyl-[ACP] + H2O = tetradecanoate + holo-[ACP] + H(+) [RHEA:30123]
  (2E)-tetradecenoyl-[ACP] + NADPH + H(+) = tetradecanoyl-[ACP] + NADP(+) [RHEA:41896]
Member: 3-hydroxyacyl-[acyl-carrier-protein] dehydratase (EC 4.2.1.59); 3-oxoacyl-[acyl-carrier-protein] reductase (EC 1.1.1.100); beta-ketoacyl-[acyl-carrier-protein] synthase I (EC 2.3.1.41); [acyl-carrier-protein] S-malonyltransferase (EC 2.3.1.39); enoyl-[acyl-carrier-protein] reductase (NADPH, Re-specific) (EC 1.3.1.39); enoyl-[acyl-carrier-protein] reductase (EC 1.3.1.104); [acyl-carrier-protein] S-acetyltransferase (EC 2.3.1.38); oleoyl-[acyl-carrier-protein] hydrolase (EC 3.1.2.14). Genes: fasn (A0A672LVB7)
  a (3R)-hydroxyacyl-[ACP] = a (2E)-enoyl-[ACP] + H2O [RHEA:13097]
  (3R)-hydroxydecanoyl-[ACP] = (2E)-decenoyl-[ACP] + H2O [RHEA:41860]
  a (3R)-hydroxyacyl-[ACP] + NADP(+) = a 3-oxoacyl-[ACP] + NADPH + H(+) [RHEA:17397]
  a fatty acyl-[ACP] + malonyl-[ACP] + H(+) = a 3-oxoacyl-[ACP] + holo-[ACP] + CO2 [RHEA:22836]
  holo-[ACP] + malonyl-CoA = malonyl-[ACP] + CoA [RHEA:41792]
  tetradecanoyl-[ACP] + malonyl-[ACP] + H(+) = 3-oxohexadecanoyl-[ACP] + holo-[ACP] + CO2 [RHEA:41900]
  hexanoyl-[ACP] + malonyl-[ACP] + H(+) = 3-oxooctanoyl-[ACP] + holo-[ACP] + CO2 [RHEA:41836]
  dodecanoyl-[ACP] + malonyl-[ACP] + H(+) = 3-oxotetradecanoyl-[ACP] + holo-[ACP] + CO2 [RHEA:41884]
  decanoyl-[ACP] + malonyl-[ACP] + H(+) = 3-oxododecanoyl-[ACP] + holo-[ACP] + CO2 [RHEA:41868]
  octanoyl-[ACP] + malonyl-[ACP] + H(+) = 3-oxodecanoyl-[ACP] + holo-[ACP] + CO2 [RHEA:41852]
  butanoyl-[ACP] + malonyl-[ACP] + H(+) = 3-oxohexanoyl-[ACP] + holo-[ACP] + CO2 [RHEA:41820]
  a 2,3-saturated acyl-[ACP] + NADP(+) = a (2E)-enoyl-[ACP] + NADPH + H(+) [RHEA:22564]
  (3R)-hydroxyhexadecanoyl-[ACP] = (2E)-hexadecenoyl-[ACP] + H2O [RHEA:41908]
  (3R)-hydroxybutanoyl-[ACP] = (2E)-butenoyl-[ACP] + H2O [RHEA:41808]
  (2E)-butenoyl-[ACP] + NADPH + H(+) = butanoyl-[ACP] + NADP(+) [RHEA:41812]
  3-oxohexanoyl-[ACP] + NADPH + H(+) = (3R)-hydroxyhexanoyl-[ACP] + NADP(+) [RHEA:41824]
  hexadecanoyl-[ACP] + malonyl-[ACP] + H(+) = 3-oxooctadecanoyl-[ACP] + holo-[ACP] + CO2 [RHEA:41916]
  (3R)-hydroxyhexanoyl-[ACP] = (2E)-hexenoyl-[ACP] + H2O [RHEA:41828]
  3-oxodecanoyl-[ACP] + NADPH + H(+) = (3R)-hydroxydecanoyl-[ACP] + NADP(+) [RHEA:41856]
  (3R)-hydroxytetradecanoyl-[ACP] = (2E)-tetradecenoyl-[ACP] + H2O [RHEA:41892]
  3-oxooctanoyl-[ACP] + NADPH + H(+) = (3R)-hydroxyoctanoyl-[ACP] + NADP(+) [RHEA:41840]
  3-oxohexadecanoyl-[ACP] + NADPH + H(+) = (3R)-hydroxyhexadecanoyl-[ACP] + NADP(+) [RHEA:41904]
  (3R)-hydroxydodecanoyl-[ACP] = (2E)-dodecenoyl-[ACP] + H2O [RHEA:41876]
  3-oxobutanoyl-[ACP] + NADPH + H(+) = (3R)-hydroxybutanoyl-[ACP] + NADP(+) [RHEA:41804]
  (3R)-hydroxyoctanoyl-[ACP] = (2E)-octenoyl-[ACP] + H2O [RHEA:41844]
  holo-[ACP] + acetyl-CoA = acetyl-[ACP] + CoA [RHEA:41788]
  (2E)-hexenoyl-[ACP] + NADPH + H(+) = hexanoyl-[ACP] + NADP(+) [RHEA:41832]
  (2E)-hexadecenoyl-[ACP] + NADPH + H(+) = hexadecanoyl-[ACP] + NADP(+) [RHEA:41912]
  (2E)-octenoyl-[ACP] + NADPH + H(+) = octanoyl-[ACP] + NADP(+) [RHEA:41848]
  (3R)-hydroxyoctadecanoyl-[ACP] = (2E)-octadecenoyl-[ACP] + H2O [RHEA:41924]
  3-oxododecanoyl-[ACP] + NADPH + H(+) = (3R)-hydroxydodecanoyl-[ACP] + NADP(+) [RHEA:41872]
  hexadecanoyl-[ACP] + H2O = hexadecanoate + holo-[ACP] + H(+) [RHEA:41932]
  3-oxooctadecanoyl-[ACP] + NADPH + H(+) = (3R)-hydroxyoctadecanoyl-[ACP] + NADP(+) [RHEA:41920]
  (2E)-decenoyl-[ACP] + NADPH + H(+) = decanoyl-[ACP] + NADP(+) [RHEA:41864]
  (2E)-dodecenoyl-[ACP] + NADPH + H(+) = dodecanoyl-[ACP] + NADP(+) [RHEA:41880]
  acetyl-[ACP] + malonyl-[ACP] + H(+) = 3-oxobutanoyl-[ACP] + holo-[ACP] + CO2 [RHEA:41800]
  3-oxotetradecanoyl-[ACP] + NADPH + H(+) = (3R)-hydroxytetradecanoyl-[ACP] + NADP(+) [RHEA:41888]
  (2E)-octadecenoyl-[ACP] + NADPH + H(+) = octadecanoyl-[ACP] + NADP(+) [RHEA:41928]
  tetradecanoyl-[ACP] + H2O = tetradecanoate + holo-[ACP] + H(+) [RHEA:30123]
  (2E)-tetradecenoyl-[ACP] + NADPH + H(+) = tetradecanoyl-[ACP] + NADP(+) [RHEA:41896]
Member: 3-hydroxyacyl-[acyl-carrier-protein] dehydratase (EC 4.2.1.59); 3-oxoacyl-[acyl-carrier-protein] reductase (EC 1.1.1.100); beta-ketoacyl-[acyl-carrier-protein] synthase I (EC 2.3.1.41); [acyl-carrier-protein] S-malonyltransferase (EC 2.3.1.39); enoyl-[acyl-carrier-protein] reductase (NADPH, Re-specific) (EC 1.3.1.39); enoyl-[acyl-carrier-protein] reductase (EC 1.3.1.104); [acyl-carrier-protein] S-acetyltransferase (EC 2.3.1.38); oleoyl-[acyl-carrier-protein] hydrolase (EC 3.1.2.14). Genes: fasn (A0A672LRM0)
  a (3R)-hydroxyacyl-[ACP] = a (2E)-enoyl-[ACP] + H2O [RHEA:13097]
  (3R)-hydroxydecanoyl-[ACP] = (2E)-decenoyl-[ACP] + H2O [RHEA:41860]
  a (3R)-hydroxyacyl-[ACP] + NADP(+) = a 3-oxoacyl-[ACP] + NADPH + H(+) [RHEA:17397]
  a fatty acyl-[ACP] + malonyl-[ACP] + H(+) = a 3-oxoacyl-[ACP] + holo-[ACP] + CO2 [RHEA:22836]
  holo-[ACP] + malonyl-CoA = malonyl-[ACP] + CoA [RHEA:41792]
  tetradecanoyl-[ACP] + malonyl-[ACP] + H(+) = 3-oxohexadecanoyl-[ACP] + holo-[ACP] + CO2 [RHEA:41900]
  dodecanoyl-[ACP] + malonyl-[ACP] + H(+) = 3-oxotetradecanoyl-[ACP] + holo-[ACP] + CO2 [RHEA:41884]
  hexanoyl-[ACP] + malonyl-[ACP] + H(+) = 3-oxooctanoyl-[ACP] + holo-[ACP] + CO2 [RHEA:41836]
  decanoyl-[ACP] + malonyl-[ACP] + H(+) = 3-oxododecanoyl-[ACP] + holo-[ACP] + CO2 [RHEA:41868]
  octanoyl-[ACP] + malonyl-[ACP] + H(+) = 3-oxodecanoyl-[ACP] + holo-[ACP] + CO2 [RHEA:41852]
  butanoyl-[ACP] + malonyl-[ACP] + H(+) = 3-oxohexanoyl-[ACP] + holo-[ACP] + CO2 [RHEA:41820]
  a 2,3-saturated acyl-[ACP] + NADP(+) = a (2E)-enoyl-[ACP] + NADPH + H(+) [RHEA:22564]
  (3R)-hydroxyhexadecanoyl-[ACP] = (2E)-hexadecenoyl-[ACP] + H2O [RHEA:41908]
  (3R)-hydroxyhexanoyl-[ACP] = (2E)-hexenoyl-[ACP] + H2O [RHEA:41828]
  3-oxodecanoyl-[ACP] + NADPH + H(+) = (3R)-hydroxydecanoyl-[ACP] + NADP(+) [RHEA:41856]
  (3R)-hydroxytetradecanoyl-[ACP] = (2E)-tetradecenoyl-[ACP] + H2O [RHEA:41892]
  3-oxohexanoyl-[ACP] + NADPH + H(+) = (3R)-hydroxyhexanoyl-[ACP] + NADP(+) [RHEA:41824]
  hexadecanoyl-[ACP] + malonyl-[ACP] + H(+) = 3-oxooctadecanoyl-[ACP] + holo-[ACP] + CO2 [RHEA:41916]
  (3R)-hydroxybutanoyl-[ACP] = (2E)-butenoyl-[ACP] + H2O [RHEA:41808]
  3-oxobutanoyl-[ACP] + NADPH + H(+) = (3R)-hydroxybutanoyl-[ACP] + NADP(+) [RHEA:41804]
  (3R)-hydroxydodecanoyl-[ACP] = (2E)-dodecenoyl-[ACP] + H2O [RHEA:41876]
  3-oxooctanoyl-[ACP] + NADPH + H(+) = (3R)-hydroxyoctanoyl-[ACP] + NADP(+) [RHEA:41840]
  (2E)-butenoyl-[ACP] + NADPH + H(+) = butanoyl-[ACP] + NADP(+) [RHEA:41812]
  3-oxohexadecanoyl-[ACP] + NADPH + H(+) = (3R)-hydroxyhexadecanoyl-[ACP] + NADP(+) [RHEA:41904]
  (3R)-hydroxyoctanoyl-[ACP] = (2E)-octenoyl-[ACP] + H2O [RHEA:41844]
  3-oxooctadecanoyl-[ACP] + NADPH + H(+) = (3R)-hydroxyoctadecanoyl-[ACP] + NADP(+) [RHEA:41920]
  holo-[ACP] + acetyl-CoA = acetyl-[ACP] + CoA [RHEA:41788]
  (2E)-octenoyl-[ACP] + NADPH + H(+) = octanoyl-[ACP] + NADP(+) [RHEA:41848]
  (3R)-hydroxyoctadecanoyl-[ACP] = (2E)-octadecenoyl-[ACP] + H2O [RHEA:41924]
  (2E)-tetradecenoyl-[ACP] + NADPH + H(+) = tetradecanoyl-[ACP] + NADP(+) [RHEA:41896]
  (2E)-octadecenoyl-[ACP] + NADPH + H(+) = octadecanoyl-[ACP] + NADP(+) [RHEA:41928]
  tetradecanoyl-[ACP] + H2O = tetradecanoate + holo-[ACP] + H(+) [RHEA:30123]
  acetyl-[ACP] + malonyl-[ACP] + H(+) = 3-oxobutanoyl-[ACP] + holo-[ACP] + CO2 [RHEA:41800]
  3-oxotetradecanoyl-[ACP] + NADPH + H(+) = (3R)-hydroxytetradecanoyl-[ACP] + NADP(+) [RHEA:41888]
  (2E)-decenoyl-[ACP] + NADPH + H(+) = decanoyl-[ACP] + NADP(+) [RHEA:41864]
  (2E)-dodecenoyl-[ACP] + NADPH + H(+) = dodecanoyl-[ACP] + NADP(+) [RHEA:41880]
  hexadecanoyl-[ACP] + H2O = hexadecanoate + holo-[ACP] + H(+) [RHEA:41932]
  (2E)-hexenoyl-[ACP] + NADPH + H(+) = hexanoyl-[ACP] + NADP(+) [RHEA:41832]
  (2E)-hexadecenoyl-[ACP] + NADPH + H(+) = hexadecanoyl-[ACP] + NADP(+) [RHEA:41912]
  3-oxododecanoyl-[ACP] + NADPH + H(+) = (3R)-hydroxydodecanoyl-[ACP] + NADP(+) [RHEA:41872]
Member: very-long-chain 3-oxoacyl-CoA synthase (EC 2.3.1.199). Genes: ELOVL7 (A0A672K7R8), LOC107599803 (A0A672KG95), elovl7 (A0A672KWD5), elovl1a (A0A672L763), LOC107599298 (A0A672NQC1), LOC107562086 (A0A672PQ61), LOC107602768 (A0A672Q0Z9), elovl4a (A0A672QH53)
  a very-long-chain acyl-CoA + malonyl-CoA + H(+) = a very-long-chain 3-oxoacyl-CoA + CO2 + CoA [RHEA:32727]
Member: very-long-chain 3-oxoacyl-CoA synthase (EC 2.3.1.199). Genes: LOC107565931 (A0A672RM53)
  a very-long-chain acyl-CoA + malonyl-CoA + H(+) = a very-long-chain 3-oxoacyl-CoA + CO2 + CoA [RHEA:32727]
  hexadecanoyl-CoA + malonyl-CoA + H(+) = 3-oxooctadecanoyl-CoA + CO2 + CoA [RHEA:35315]
  tetradecanoyl-CoA + malonyl-CoA + H(+) = 3-oxohexadecanoyl-CoA + CO2 + CoA [RHEA:39167]
  dodecanoyl-CoA + malonyl-CoA + H(+) = 3-oxotetradecanoyl-CoA + CO2 + CoA [RHEA:60140]
Member: [acyl-carrier-protein] S-malonyltransferase (EC 2.3.1.39). Genes: LOC107575543 (A0A672LH37), pks1 (A0A672LR03), LOC107565779 (A0A672MW79), fasn2 (A0A672N5F8), LOC107553884 (A0A672NFL7), LOC107591294 (A0A672QJG6)
  holo-[ACP] + malonyl-CoA = malonyl-[ACP] + CoA [RHEA:41792]
Member: very-long-chain (3R)-3-hydroxyacyl-CoA dehydratase (EC 4.2.1.134). Genes: LOC107580446 (A0A672K850), LOC107555901 (A0A672KLC4), hacd2 (A0A672L4Y6), hacd1 (A0A672M185), LOC107583769 (A0A672P0T8), LOC107568855 (A0A672SV33), LOC107596982 (A0A672T3F6)
  a very-long-chain (3R)-3-hydroxyacyl-CoA = a very-long-chain (2E)-enoyl-CoA + H2O [RHEA:45812]
  (3R)-hydroxyhexadecanoyl-CoA = (2E)-hexadecenoyl-CoA + H2O [RHEA:39159]
